A KEGG organism pathway
Organism: Cupriavidus pauculus (Prokaryotes > Bacteria > Betaproteobacteria > Cupriavidus)
Projected from a reference pathway through KEGG orthologs, so not all of it need apply to this organism.

## Reaction sequence 1
Step 1: Benzoate => (1R,6S)-1,6-Dihydroxycyclohexa-2,4-diene-1-carboxylate. Benzoate + NADH + H+ + Oxygen <=> (1R,6S)-1,6-Dihydroxycyclohexa-2,4-diene-1-carboxylate + NAD+ (R05621, EC 1.14.12.10). Catalysed by benzoate/toluate 1,2-dioxygenase subunit alpha: EHF44_23080; benzoate/toluate 1,2-dioxygenase subunit beta: benB (EHF44_23085); benzoate/toluate 1,2-dioxygenase reductase component: EHF44_23090.
Step 2: (1R,6S)-1,6-Dihydroxycyclohexa-2,4-diene-1-carboxylate => Catechol. (1R,6S)-1,6-Dihydroxycyclohexa-2,4-diene-1-carboxylate + NAD+ <=> Catechol + NADH + CO2 + H+ (R00813, EC 1.3.1.25). Catalysed by dihydroxycyclohexadiene carboxylate dehydrogenase: EHF44_23095.
Step 3: New starting compound: Toluate => cis-1,2-Dihydroxy-4-methylcyclohexa-3,5-diene-1-carboxylate. Toluate + Oxygen + NADH + H+ <=> cis-1,2-Dihydroxy-4-methylcyclohexa-3,5-diene-1-carboxylate + NAD+ (R05290, EC 1.14.12.-). Catalysed by benzoate/toluate 1,2-dioxygenase subunit alpha: EHF44_23080; benzoate/toluate 1,2-dioxygenase subunit beta: benB; benzoate/toluate 1,2-dioxygenase reductase component: EHF44_23090.
Step 4: cis-1,2-Dihydroxy-4-methylcyclohexa-3,5-diene-1-carboxylate => 4-Methylcatechol. cis-1,2-Dihydroxy-4-methylcyclohexa-3,5-diene-1-carboxylate + NAD+ <=> 4-Methylcatechol + CO2 + NADH + H+ (R05292, EC 1.3.1.67). Catalysed by dihydroxycyclohexadiene carboxylate dehydrogenase: EHF44_23095.
Step 5: New starting compound: o-Toluate => 1,2-Dihydroxy-6-methylcyclohexa-3,5-dienecarboxylate. o-Toluate + Oxygen + NADH + H+ <=> 1,2-Dihydroxy-6-methylcyclohexa-3,5-dienecarboxylate + NAD+ (R05428, EC 1.14.12.-). Catalysed by benzoate/toluate 1,2-dioxygenase subunit alpha: EHF44_23080; benzoate/toluate 1,2-dioxygenase subunit beta: benB; benzoate/toluate 1,2-dioxygenase reductase component: EHF44_23090.
Step 6: 1,2-Dihydroxy-6-methylcyclohexa-3,5-dienecarboxylate => 2,3-Dihydroxytoluene. 1,2-Dihydroxy-6-methylcyclohexa-3,5-dienecarboxylate + NAD+ <=> 2,3-Dihydroxytoluene + NADH + CO2 + H+ (R05314, EC 1.3.1.68). Catalysed by dihydroxycyclohexadiene carboxylate dehydrogenase: EHF44_23095.
Step 7: New starting compound: m-Methylbenzoate => 1,6-Dihydroxy-5-methylcyclohexa-2,4-dienecarboxylate. m-Methylbenzoate + NADH + Oxygen + H+ <=> 1,6-Dihydroxy-5-methylcyclohexa-2,4-dienecarboxylate + NAD+ (R05665, EC 1.14.12.-). Catalysed by benzoate/toluate 1,2-dioxygenase subunit alpha: EHF44_23080; benzoate/toluate 1,2-dioxygenase subunit beta: benB; benzoate/toluate 1,2-dioxygenase reductase component: EHF44_23090.
Step 8: 1,6-Dihydroxy-5-methylcyclohexa-2,4-dienecarboxylate => 2,3-Dihydroxytoluene. 1,6-Dihydroxy-5-methylcyclohexa-2,4-dienecarboxylate + NAD+ <=> 2,3-Dihydroxytoluene + CO2 + NADH + H+ (R05309, EC 1.3.1.-). Catalysed by dihydroxycyclohexadiene carboxylate dehydrogenase: EHF44_23095.

## Further reactions
2,3-Dihydroxy-p-cumate => 2-Hydroxy-3-carboxy-6-oxo-7-methylocta-2,4-dienoate. 2,3-Dihydroxy-p-cumate + Oxygen <=> 2-Hydroxy-3-carboxy-6-oxo-7-methylocta-2,4-dienoate (R05248, EC 1.13.11.-). Catalysed by 2,3-dihydroxy-p-cumate/2,3-dihydroxybenzoate 3,4-dioxygenase: EHF44_23915.
2-Hydroxy-5-methyl-cis,cis-muconate <=> 2-Oxo-5-methyl-cis-muconate (R05389, EC 5.3.2.6). Catalysed by 4-oxalocrotonate tautomerase: EHF44_07985, EHF44_09845.
Toluate => cis-1,2-Dihydroxy-4-methylcyclohexa-3,5-diene-1-carboxylate. Toluate + Oxygen + NADPH + H+ <=> cis-1,2-Dihydroxy-4-methylcyclohexa-3,5-diene-1-carboxylate + NADP+ (R05291, EC 1.14.12.-). Catalysed by benzoate/toluate 1,2-dioxygenase subunit alpha: EHF44_23080; benzoate/toluate 1,2-dioxygenase subunit beta: benB; benzoate/toluate 1,2-dioxygenase reductase component: EHF44_23090.
cis-1,2-Dihydroxy-4-methylcyclohexa-3,5-diene-1-carboxylate => 4-Methylcatechol. cis-1,2-Dihydroxy-4-methylcyclohexa-3,5-diene-1-carboxylate + NADP+ <=> 4-Methylcatechol + CO2 + NADPH + H+ (R05293, EC 1.3.1.67). Catalysed by dihydroxycyclohexadiene carboxylate dehydrogenase: EHF44_23095.

## Compounds on the reference map, across all species
Pyruvate; Acetyl-CoA; Acetaldehyde; Propanoyl-CoA; Propanal; 2-Hydroxy-2,4-pentadienoate; Toluate; 2,3-Dihydroxytoluene; 4-Hydroxy-2-oxopentanoate; 2-Hydroxy-6-keto-2,4-heptadienoate; p-Cymene; p-Cumic alcohol; 4-Isopropylbenzaldehyde; p-Cumate; cis-2,3-Dihydroxy-2,3-dihydro-p-cumate; 2,3-Dihydroxy-p-cumate; 2-Hydroxy-3-carboxy-6-oxo-7-methylocta-2,4-dienoate; 2-Hydroxy-6-oxo-7-methylocta-2,4-dienoate; 1,6-Dihydroxy-5-methylcyclohexa-2,4-dienecarboxylate; cis-1,2-Dihydroxy-4-methylcyclohexa-3,5-diene-1-carboxylate; 4-Methylcatechol; 1,2-Dihydroxy-6-methylcyclohexa-3,5-dienecarboxylate; p-Xylene; 4-Methylbenzyl alcohol; p-Tolualdehyde; 2-Hydroxy-5-methyl-cis,cis-muconic semialdehyde; 4-Hydroxy-2-oxohexanoic acid; m-Xylene; 3-Methylbenzaldehyde; m-Methylbenzoate; o-Xylene; 2-Methylbenzyl alcohol; 2-Methylbenzaldehyde; o-Toluate; 3-Methylbenzyl alcohol; 2-Hydroxy-5-methyl-cis,cis-muconate; 2-Oxo-5-methyl-cis-muconate; 2-Hydroxy-cis-hex-2,4-dienoate

Name of this pathway: Xylene degradation - Cupriavidus pauculus
KEGG pathway cpau00622
Class: Metabolism > Xenobiotics biodegradation and metabolism

## Modules complete in this genome
Benzoate degradation, benzoate => catechol / methylbenzoate => methylcatechol (M00551)

## Related pathways
Glycolysis / Gluconeogenesis; Citrate cycle (TCA cycle); Toluene degradation; Propanoate metabolism
